Glycine cleavage in Microbacter sp. GSS18

Genome GCA_029319145.1 (Bacteroidota); 5 of 5 orthologous groups present.

- GcvP1, Glycine cleavage system protein P (pyridoxal-binding), N-terminal domain (COG0403; EC 1.4.4.2): P0L94_02805 (WES65012.1, 964 aa)
  N(6)-[(R)-lipoyl]-L-lysyl-[glycine-cleavage complex H protein] + glycine + H(+) = N(6)-[(R)-S(8)-aminomethyldihydrolipoyl]-L-lysyl-[glycine-cleavage complex H protein] + CO2
- GcvP2, Glycine cleavage system protein P (pyridoxal-binding), C-terminal domain (COG1003; EC 1.4.4.2): P0L94_02805 (WES65012.1, 964 aa)
  N(6)-[(R)-lipoyl]-L-lysyl-[glycine-cleavage complex H protein] + glycine + H(+) = N(6)-[(R)-S(8)-aminomethyldihydrolipoyl]-L-lysyl-[glycine-cleavage complex H protein] + CO2
- GcvT, Glycine cleavage system protein T (aminomethyltransferase) (COG0404; EC 2.1.2.10): P0L94_02795 (WES65010.1, 406 aa), P0L94_12945 (WES63365.1, 468 aa), P0L94_12985 (WES63373.1, 461 aa), P0L94_13025 (WES63380.1, 469 aa), P0L94_13135 (WES63402.1, 457 aa), P0L94_13190 (WES63413.1, 477 aa), P0L94_16765 (WES64107.1, 952 aa), P0L94_16895 (WES64131.1, 452 aa), P0L94_18370 (WES64418.1, 832 aa)
  N(6)-[(R)-S(8)-aminomethyldihydrolipoyl]-L-lysyl-[protein] + (6S)-5,6,7,8-tetrahydrofolate = N(6)-[(R)-dihydrolipoyl]-L-lysyl-[protein] + (6R)-5,10-methylene-5,6,7,8-tetrahydrofolate + NH4(+)
- GcvH, Glycine cleavage system protein H (lipoate-binding) (COG0509): P0L94_02800 (WES65011.1, 127 aa)
- Lpd, Dihydrolipoyl dehydrogenase (COG1249; EC 1.8.1.4): P0L94_04805 (WES65391.1, 457 aa), P0L94_06330 (WES65685.1, 466 aa), P0L94_09130 (WES66226.1, 482 aa), P0L94_09685 (WES62731.1, 474 aa)
  N(6)-[(R)-dihydrolipoyl]-L-lysyl-[protein] + NAD(+) = N(6)-[(R)-lipoyl]-L-lysyl-[protein] + NADH + H(+)
